DNA damage response > nucleotide excision repair (NER) > multi-functional TFIIh complex > core module > subunit XPD
Schrenkiella parvula, MapMan bin assignment (PLAZA 5.0)

Identifier: 14.6.3.2.1
Parent bin: DNA damage response > nucleotide excision repair (NER) > multi-functional TFIIh complex > core module

Genes assigned to this bin (1):
- Sp1g02210
